Lipoic acid metabolism - Anoxybacteroides amylolyticum
KEGG pathway aamy00785
Organism: Anoxybacteroides amylolyticum (Prokaryotes > Bacteria > Bacilli > Anoxybacteroides)
Derived from the reference map by orthology, which does not show that the pathway is active here.
Class: Metabolism > Metabolism of cofactors and vitamins

[Pyruvate oxidation, pyruvate => acetyl-CoA (module M00307, complete in this genome)]
Step 1: Pyruvate + Thiamin diphosphate => 2-(alpha-Hydroxyethyl)thiamine diphosphate. Pyruvate + Thiamin diphosphate <=> 2-(alpha-Hydroxyethyl)thiamine diphosphate + CO2 (R00014, EC 1.2.4.1). Catalysed by pyruvate dehydrogenase E1 component subunit alpha: pdhA (GFC30_1354), pdhA (GFC30_1704); pyruvate dehydrogenase E1 component subunit beta: pdhB (GFC30_1355), GFC30_1705.
Step 2: 2-(alpha-Hydroxyethyl)thiamine diphosphate + Enzyme N6-(lipoyl)lysine <=> [Dihydrolipoyllysine-residue acetyltransferase] S-acetyldihydrolipoyllysine + Thiamin diphosphate (R03270, EC 1.2.4.1). Catalysed by pyruvate dehydrogenase E1 component subunit alpha: pdhA; pyruvate dehydrogenase E1 component subunit beta: pdhB, GFC30_1705.
Step 3: [Dihydrolipoyllysine-residue acetyltransferase] S-acetyldihydrolipoyllysine => Acetyl-CoA + Enzyme N6-(dihydrolipoyl)lysine. Acetyl-CoA + Enzyme N6-(dihydrolipoyl)lysine <=> CoA + [Dihydrolipoyllysine-residue acetyltransferase] S-acetyldihydrolipoyllysine (R02569, EC 2.3.1.12). Catalysed by pyruvate dehydrogenase E2 component (dihydrolipoyllysine-residue acetyltransferase): pdhC (GFC30_1356), pdhC (GFC30_1703).
Alternative to steps 1-3: Pyruvate => Acetyl-CoA. Pyruvate + CoA + NAD+ <=> Acetyl-CoA + CO2 + NADH + H+ (R00209, EC 1.2.1.104). Catalysed by pyruvate dehydrogenase E1 component subunit alpha: pdhA; pyruvate dehydrogenase E1 component subunit beta: pdhB, GFC30_1705; dihydrolipoyl dehydrogenase: lpdA (GFC30_1357), lpdA (GFC30_1777), lpdA (GFC30_2568); pyruvate dehydrogenase E2 component (dihydrolipoyllysine-residue acetyltransferase): pdhC.
Step 4: Enzyme N6-(dihydrolipoyl)lysine <=> Enzyme N6-(lipoyl)lysine. Enzyme N6-(dihydrolipoyl)lysine + NAD+ <=> Enzyme N6-(lipoyl)lysine + NADH + H+ (R07618, EC 1.8.1.4). Catalysed by dihydrolipoyl dehydrogenase: lpdA.

[Glycine cleavage system (module M00621, complete in this genome)]
Step 1: Glycine + Lipoylprotein <=> [Protein]-S8-aminomethyldihydrolipoyllysine + CO2 (R03425, EC 1.4.4.2). Catalysed by glycine cleavage system P protein (glycine dehydrogenase) subunit 1: GFC30_2616; glycine cleavage system P protein (glycine dehydrogenase) subunit 2: GFC30_2615.
Step 2: [Protein]-S8-aminomethyldihydrolipoyllysine + Tetrahydrofolate <=> Dihydrolipoylprotein + 5,10-Methylenetetrahydrofolate + Ammonia (R04125, EC 2.1.2.10). Catalysed by glycine cleavage system T protein (aminomethyltransferase): gcvT (GFC30_2617).
Step 3: Dihydrolipoylprotein <=> Lipoylprotein. Dihydrolipoylprotein + NAD+ <=> Lipoylprotein + NADH + H+ (R03815, EC 1.8.1.4). Catalysed by dihydrolipoyl dehydrogenase: lpdA.
Step 4: From the substrate of step 2: Glycine + Tetrahydrofolate => Ammonia + 5,10-Methylenetetrahydrofolate. Glycine + Tetrahydrofolate + NAD+ <=> 5,10-Methylenetetrahydrofolate + Ammonia + CO2 + NADH + H+ (R01221, EC 1.4.1.27). Catalysed by glycine cleavage system P protein (glycine dehydrogenase) subunit 1: GFC30_2616; glycine cleavage system P protein (glycine dehydrogenase) subunit 2: GFC30_2615; dihydrolipoyl dehydrogenase: lpdA; glycine cleavage system T protein (aminomethyltransferase): gcvT; glycine cleavage system H protein: gcvH (GFC30_607).

[Lipoic acid biosynthesis, animals and bacteria, octanoyl-ACP => dihydrolipoyl-H => dihydrolipoyl-E2 (module M00883, complete in this genome)]
Step 1: Octanoyl-[acp] => [Glycine cleavage system H]-N6-octanoyl-L-lysine. Octanoyl-[acp] + Glycine cleavage system H <=> [Glycine cleavage system H]-N6-octanoyl-L-lysine + Acyl-carrier protein (R12428, EC 2.3.1.181). Catalysed by lipoyl(octanoyl) transferase: GFC30_2613.
Step 2: [Glycine cleavage system H]-N6-octanoyl-L-lysine => Dihydrolipoylprotein. [Glycine cleavage system H]-N6-octanoyl-L-lysine + [Fe-S] cluster scaffold protein carrying a [4Fe-4S]2+ cluster + 2 S-Adenosyl-L-methionine + 2 Reduced [2Fe-2S] ferredoxin + 8 H+ <=> Dihydrolipoylprotein + [Fe-S] cluster scaffold protein + 2 Hydrogen sulfide + 4 Fe2+ + 2 L-Methionine + 2 5'-Deoxyadenosine + 2 Oxidized [2Fe-2S] ferredoxin (R12424, EC 2.8.1.8). Catalysed by lipoyl synthase: lipA (GFC30_628).
Step 3: Dihydrolipoylprotein => Enzyme N6-(dihydrolipoyl)lysine. Dihydrolipoylprotein + Lipoyl-carrier protein E2 <=> Glycine cleavage system H + Enzyme N6-(dihydrolipoyl)lysine (R12432, EC 2.3.1.204). Catalysed by lipoyl-[GcvH]:protein N-lipoyltransferase: GFC30_310.

[Further reactions]
[Lipoyl-carrier protein E2]-N6-octanoyl-L-lysine => Enzyme N6-(dihydrolipoyl)lysine. [Lipoyl-carrier protein E2]-N6-octanoyl-L-lysine + [Fe-S] cluster scaffold protein carrying a [4Fe-4S]2+ cluster + 2 S-Adenosyl-L-methionine + 2 Reduced [2Fe-2S] ferredoxin + 8 H+ <=> Enzyme N6-(dihydrolipoyl)lysine + [Fe-S] cluster scaffold protein + 2 Hydrogen sulfide + 4 Fe2+ + 2 L-Methionine + 2 5'-Deoxyadenosine + 2 Oxidized [2Fe-2S] ferredoxin (R12423, EC 2.8.1.8). Catalysed by lipoyl synthase: lipA.
Links Enzyme N6-(dihydrolipoyl)lysine + 2-Methylpropanoyl-CoA and [Dihydrolipoyllysine-residue (2-methylpropanoyl)transferase] S-(2-methylpropanoyl)dihydrolipoyllysine. 2-Methylpropanoyl-CoA + Enzyme N6-(dihydrolipoyl)lysine <=> CoA + [Dihydrolipoyllysine-residue (2-methylpropanoyl)transferase] S-(2-methylpropanoyl)dihydrolipoyllysine (R02662, EC 2.3.1.168). Catalysed by 2-oxoisovalerate dehydrogenase E2 component (dihydrolipoyl transacylase): GFC30_1775, GFC30_2565.
Links Enzyme N6-(dihydrolipoyl)lysine + (S)-2-Methylbutanoyl-CoA and [Dihydrolipoyllysine-residue (2-methylpropanoyl)transferase] S-(2-methylbutanoyl)dihydrolipoyllysine. (S)-2-Methylbutanoyl-CoA + Enzyme N6-(dihydrolipoyl)lysine <=> CoA + [Dihydrolipoyllysine-residue (2-methylpropanoyl)transferase] S-(2-methylbutanoyl)dihydrolipoyllysine (R03174, EC 2.3.1.168). Catalysed by 2-oxoisovalerate dehydrogenase E2 component (dihydrolipoyl transacylase): GFC30_1775, GFC30_2565.
Links Enzyme N6-(dihydrolipoyl)lysine + 3-Methylbutanoyl-CoA and [Dihydrolipoyllysine-residue (2-methylpropanoyl)transferase] S-(3-methylbutanoyl)dihydrolipoyllysine. 3-Methylbutanoyl-CoA + Enzyme N6-(dihydrolipoyl)lysine <=> CoA + [Dihydrolipoyllysine-residue (2-methylpropanoyl)transferase] S-(3-methylbutanoyl)dihydrolipoyllysine (R04097, EC 2.3.1.168). Catalysed by 2-oxoisovalerate dehydrogenase E2 component (dihydrolipoyl transacylase): GFC30_1775, GFC30_2565.
2-Oxoglutarate + Thiamin diphosphate => 3-Carboxy-1-hydroxypropyl-ThPP. 2-Oxoglutarate + Thiamin diphosphate <=> 3-Carboxy-1-hydroxypropyl-ThPP + CO2 (R00621, EC 1.2.4.2). Catalysed by 2-oxoglutarate dehydrogenase E1 component: sucA (GFC30_1950).
3-Carboxy-1-hydroxypropyl-ThPP + Enzyme N6-(lipoyl)lysine <=> [Dihydrolipoyllysine-residue succinyltransferase] S-succinyldihydrolipoyllysine + Thiamin diphosphate (R03316, EC 1.2.4.2). Catalysed by 2-oxoglutarate dehydrogenase E1 component: sucA.
Links Thiamin diphosphate + 3-Methyl-2-oxobutanoic acid and 2-Methyl-1-hydroxypropyl-ThPP. 3-Methyl-2-oxobutanoic acid + Thiamin diphosphate <=> 2-Methyl-1-hydroxypropyl-ThPP + CO2 (R07599, EC 1.2.4.4). Catalysed by 2-oxoisovalerate dehydrogenase E1 component subunit alpha: pdhA (GFC30_1773), GFC30_2567; 2-oxoisovalerate dehydrogenase E1 component subunit beta: GFC30_1774, bfmBAB (GFC30_2566).
Links 2-Methyl-1-hydroxypropyl-ThPP + Enzyme N6-(lipoyl)lysine and Thiamin diphosphate + [Dihydrolipoyllysine-residue (2-methylpropanoyl)transferase] S-(2-methylpropanoyl)dihydrolipoyllysine. 2-Methyl-1-hydroxypropyl-ThPP + Enzyme N6-(lipoyl)lysine <=> [Dihydrolipoyllysine-residue (2-methylpropanoyl)transferase] S-(2-methylpropanoyl)dihydrolipoyllysine + Thiamin diphosphate (R07600, EC 1.2.4.4). Catalysed by 2-oxoisovalerate dehydrogenase E1 component subunit alpha: pdhA, GFC30_2567; 2-oxoisovalerate dehydrogenase E1 component subunit beta: GFC30_1774, bfmBAB.
Links Thiamin diphosphate + 4-Methyl-2-oxopentanoate and 3-Methyl-1-hydroxybutyl-ThPP. 4-Methyl-2-oxopentanoate + Thiamin diphosphate <=> 3-Methyl-1-hydroxybutyl-ThPP + CO2 (R07601, EC 1.2.4.4). Catalysed by 2-oxoisovalerate dehydrogenase E1 component subunit alpha: pdhA, GFC30_2567; 2-oxoisovalerate dehydrogenase E1 component subunit beta: GFC30_1774, bfmBAB.
Links 3-Methyl-1-hydroxybutyl-ThPP + Enzyme N6-(lipoyl)lysine and Thiamin diphosphate + [Dihydrolipoyllysine-residue (2-methylpropanoyl)transferase] S-(3-methylbutanoyl)dihydrolipoyllysine. 3-Methyl-1-hydroxybutyl-ThPP + Enzyme N6-(lipoyl)lysine <=> [Dihydrolipoyllysine-residue (2-methylpropanoyl)transferase] S-(3-methylbutanoyl)dihydrolipoyllysine + Thiamin diphosphate (R07602, EC 1.2.4.4). Catalysed by 2-oxoisovalerate dehydrogenase E1 component subunit alpha: pdhA, GFC30_2567; 2-oxoisovalerate dehydrogenase E1 component subunit beta: GFC30_1774, bfmBAB.
Links Thiamin diphosphate + (S)-3-Methyl-2-oxopentanoic acid and 2-Methyl-1-hydroxybutyl-ThPP. (S)-3-Methyl-2-oxopentanoic acid + Thiamin diphosphate <=> 2-Methyl-1-hydroxybutyl-ThPP + CO2 (R07603, EC 1.2.4.4). Catalysed by 2-oxoisovalerate dehydrogenase E1 component subunit alpha: pdhA, GFC30_2567; 2-oxoisovalerate dehydrogenase E1 component subunit beta: GFC30_1774, bfmBAB.
Links 2-Methyl-1-hydroxybutyl-ThPP + Enzyme N6-(lipoyl)lysine and Thiamin diphosphate + [Dihydrolipoyllysine-residue (2-methylpropanoyl)transferase] S-(2-methylbutanoyl)dihydrolipoyllysine. 2-Methyl-1-hydroxybutyl-ThPP + Enzyme N6-(lipoyl)lysine <=> [Dihydrolipoyllysine-residue (2-methylpropanoyl)transferase] S-(2-methylbutanoyl)dihydrolipoyllysine + Thiamin diphosphate (R07604, EC 1.2.4.4). Catalysed by 2-oxoisovalerate dehydrogenase E1 component subunit alpha: pdhA, GFC30_2567; 2-oxoisovalerate dehydrogenase E1 component subunit beta: GFC30_1774, bfmBAB.
[Dihydrolipoyllysine-residue succinyltransferase] S-glutaryldihydrolipoyllysine => Enzyme N6-(dihydrolipoyl)lysine + Glutaryl-CoA. Glutaryl-CoA + Enzyme N6-(dihydrolipoyl)lysine <=> CoA + [Dihydrolipoyllysine-residue succinyltransferase] S-glutaryldihydrolipoyllysine (R02571, EC 2.3.1.61). Catalysed by 2-oxoglutarate dehydrogenase E2 component (dihydrolipoamide succinyltransferase): sucB (GFC30_1951).
[Dihydrolipoyllysine-residue succinyltransferase] S-succinyldihydrolipoyllysine => Succinyl-CoA + Enzyme N6-(dihydrolipoyl)lysine. Succinyl-CoA + Enzyme N6-(dihydrolipoyl)lysine <=> CoA + [Dihydrolipoyllysine-residue succinyltransferase] S-succinyldihydrolipoyllysine (R02570, EC 2.3.1.61). Catalysed by 2-oxoglutarate dehydrogenase E2 component (dihydrolipoamide succinyltransferase): sucB.

[Modules complete in this genome]
Glycine cleavage system (M00621)
Pyruvate oxidation, pyruvate => acetyl-CoA (M00307)
Lipoic acid biosynthesis, animals and bacteria, octanoyl-ACP => dihydrolipoyl-H => dihydrolipoyl-E2 (M00883)
